KBase model GCF_000300255.2: D-Glutamine and D-glutamate metabolism
Organism: Candidatus Methanomethylophilus alvi Mx1201
3 reactions.
The model file names no subsystems; reactions are grouped by the subsystem or pathway that their identifiers have in BiGG, VMH, KEGG or MetaCyc, so a group may be only a fragment of its pathway.

- ATP + L-Alanine + UDP-MurNAc -> ADP + Phosphate + H+ + UDP-N-acetylmuramoyl-L-alanine in the cytosol. UDP-N-acetylmuramate:L-alanine ligase (ADP-forming) (EC 6.3.2.8), no gene assigned.
- ATP + D-Glutamate + UDP-N-acetylmuramoyl-L-alanine -> ADP + Phosphate + H+ + UDP-N-acetylmuramoyl-L-alanyl-D-glutamate in the cytosol. UDP-N-acetylmuramoyl-L-alanine:D-glutamate ligase(ADP-forming) (EC 6.3.2.9), no gene assigned.
- L-Glutamate -> D-Glutamate in the cytosol. glutamate racemase (EC 5.1.1.3), no gene assigned.